IMP biosynthesis via de novo pathway in Halorarum salinum

Class: Purine metabolism. Proteins placed by automatic annotation (unreviewed entries).

Sub-pathway: 5-amino-1-(5-phospho-D-ribosyl)imidazole from N(2)-formyl-N(1)-(5-phospho-D-ribosyl)glycinamide
Step 1 of 2: phosphoribosylformylglycinamidine synthase (EC 6.3.5.3). Genes: purS (HUG12_06380, A0A7D5QAY4), purL (HUG12_14565, A0A7D5QLM1)
  N(2)-formyl-N(1)-(5-phospho-beta-D-ribosyl)glycinamide + L-glutamine + ATP + H2O = 2-formamido-N(1)-(5-O-phospho-beta-D-ribosyl)acetamidine + L-glutamate + ADP + phosphate + H(+) [RHEA:17129]
Step 1 of 2: phosphoribosylformylglycinamidine synthase (EC 6.3.5.3); glutaminase (EC 3.5.1.2). Genes: purQ (HUG12_06375, A0A7D5QAE1)
  N(2)-formyl-N(1)-(5-phospho-beta-D-ribosyl)glycinamide + L-glutamine + ATP + H2O = 2-formamido-N(1)-(5-O-phospho-beta-D-ribosyl)acetamidine + L-glutamate + ADP + phosphate + H(+) [RHEA:17129]
  L-glutamine + H2O = L-glutamate + NH4(+) [RHEA:15889]
Step 2 of 2: phosphoribosylformylglycinamidine cyclo-ligase (EC 6.3.3.1). Genes: purM (HUG12_11500, A0A7D5QB62)
  2-formamido-N(1)-(5-O-phospho-beta-D-ribosyl)acetamidine + ATP = 5-amino-1-(5-phospho-beta-D-ribosyl)imidazole + ADP + phosphate + H(+) [RHEA:23032]

Sub-pathway: 5-amino-1-(5-phospho-D-ribosyl)imidazole-4-carboxylate from 5-amino-1-(5-phospho-D-ribosyl)imidazole (N5-CAIR route)
Step 1 of 2: 5-(carboxyamino)imidazole ribonucleotide synthase (EC 6.3.4.18). Genes: purK (HUG12_07690, A0A7D5L9V6)
  5-amino-1-(5-phospho-beta-D-ribosyl)imidazole + hydrogencarbonate + ATP = 5-carboxyamino-1-(5-phospho-D-ribosyl)imidazole + ADP + phosphate + 2 H(+) [RHEA:19317]
Step 2 of 2: 5-(carboxyamino)imidazole ribonucleotide mutase (EC 5.4.99.18). Genes: purE (HUG12_07695, A0A7D5L9Z6)
  5-carboxyamino-1-(5-phospho-D-ribosyl)imidazole + H(+) = 5-amino-1-(5-phospho-D-ribosyl)imidazole-4-carboxylate [RHEA:13193]

Sub-pathway: 5-amino-1-(5-phospho-D-ribosyl)imidazole-4-carboxamide from 5-amino-1-(5-phospho-D-ribosyl)imidazole-4-carboxylate
Step 1 of 2: phosphoribosylaminoimidazolesuccinocarboxamide synthase (EC 6.3.2.6). Genes: purC (HUG12_06400, A0A7D5QGD1)
  5-amino-1-(5-phospho-D-ribosyl)imidazole-4-carboxylate + L-aspartate + ATP = (2S)-2-[5-amino-1-(5-phospho-beta-D-ribosyl)imidazole-4-carboxamido]succinate + ADP + phosphate + 2 H(+) [RHEA:22628]

Sub-pathway: IMP from 5-formamido-1-(5-phospho-D-ribosyl)imidazole-4-carboxamide
Step 1 of 1: IMP cyclohydrolase (EC 3.5.4.10). Genes: purO (HUG12_03820, A0A7D5L9K3)
  IMP + H2O = 5-formamido-1-(5-phospho-D-ribosyl)imidazole-4-carboxamide [RHEA:18445]

Sub-pathway: N(1)-(5-phospho-D-ribosyl)glycinamide from 5-phospho-alpha-D-ribose 1-diphosphate
Step 1 of 2: amidophosphoribosyltransferase (EC 2.4.2.14). Genes: purF (HUG12_13165, A0A7D5QE38)
  5-phospho-beta-D-ribosylamine + L-glutamate + diphosphate = 5-phospho-alpha-D-ribose 1-diphosphate + L-glutamine + H2O [RHEA:14905]
Step 2 of 2: phosphoribosylamine--glycine ligase (EC 6.3.4.13). Genes: purD (HUG12_12410, A0A7D5LAV8)
  5-phospho-beta-D-ribosylamine + glycine + ATP = N(1)-(5-phospho-beta-D-ribosyl)glycinamide + ADP + phosphate + H(+) [RHEA:17453]

Not placed at a step:
Other members. Genes: HUG12_12735 (A0A7D5QHY0)
